One subsystem of EMBL GEMs Amphiplicatus metriothermophilus CGMCC 1 12710, a genome-scale metabolic model of Amphiplicatus metriothermophilus CGMCC 1 12710: 8 reactions and 8 genes.
The model file names no subsystems; reactions are grouped by the subsystem or pathway that their identifiers have in BiGG, VMH, KEGG or MetaCyc, so a group may be only a fragment of its pathway.

- (R)-2,3-Dihydroxy-3-methylpentanoate => H2O + R 2 Oxo 3 methylpentanoate in the cytosol. Dihydroxy acid dehydratase  2 3 dihydroxy 3 methylpentanoate, encoded by WP_089413019.1.
- H2O + L-Isoleucine + NAD+ <=> H+ + NADH + Ammonium + R 2 Oxo 3 methylpentanoate in the cytosol. Isoleucine dehydrogenase (EC 1.4.1.20, 1.4.1.9), encoded by WP_089413087.1.
- H2O + N-Formimidoyl-L-glutamate => L-Glutamate + Formamide in the cytosol. Formimidoylglutamase (EC 3.5.3.8), encoded by WP_089413053.1.
- L-Glutamate + 3-(Imidazol-4-yl)-2-oxopropyl phosphate => 2-Oxoglutarate + H+ + L-Histidinol phosphate in the cytosol. Histidinol phosphate transaminase (EC 2.6.1.9), encoded by WP_089411022.1 or WP_089411345.1.
- Carbamoyl phosphate + L Ornithine <=> L-Citrulline + H+ + Phosphate in the cytosol. Ornithine carbamoyltransferase (EC 2.1.3.3), encoded by WP_089412298.1.
- L-Cysteine + H2O => H+ + Hydrogen sulfide + Ammonium + Pyruvate in the cytosol. Tryptophanase  L cysteine (EC 4.4.1.1, 4.4.1.28, 4.4.1.8), encoded by WP_089411328.1.
- Reduced thioredoxin + L Methionine S oxide => H2O + L-Methionine + Oxidized thioredoxin in the cytosol. L methionine S oxide reductase  trdrd (EC 1.8.4.13, 1.8.4.14), encoded by WP_089411707.1.
- Hydrogen peroxide + L-Methionine => H2O + L Methionine S oxide in the cytosol. L methionine S oxide reductase  H2O2, encoded by WP_089411707.1.

Subsystem: Amino acids and related molecules